One subsystem of KBase model GCF_001185205.1, a genome-scale metabolic model of Devosia sp. H5989: 8 reactions and 7 genes.
The model file names no subsystems; reactions are grouped by the subsystem or pathway that their identifiers have in BiGG, VMH, KEGG or MetaCyc, so a group may be only a fragment of its pathway.

1. pyridoxine 5'-phosphate synthase, EC 2.6.99.2
   1-deoxy-D-xylulose5-phosphate + 3-Amino-2-oxopropyl phosphate => 2 H2O + Phosphate + H+ + Pyridoxine phosphate  (cytosol)
   Genes: XM25_RS10795
   KEGG R05838

2. Pyridoxine 5-phosphate:oxygen oxidoreductase (deaminating), EC 1.4.3.5
   O2 + Pyridoxine phosphate => Pyridoxal phosphate + H2O2  (cytosol)
   Genes: XM25_RS01765
   KEGG R00278

3. D-erythrose 4-phosphate:NAD+ oxidoreductase, EC 1.2.1.72
   H2O + NAD + D-Erythrose4-phosphate => NADH + 2 H+ + 4-Phosphoerythronate  (cytosol)
   Genes: XM25_RS14305
   KEGG R01825

4. Pyridoxamine-5'-phosphate:oxygen oxidoreductase (deaminating), EC 1.4.3.5
   H2O + O2 + Pyridoxamine phosphate => NH3 + Pyridoxal phosphate + H2O2  (cytosol)
   Genes: XM25_RS01765
   KEGG R00277

5. NAD-dependent threonine 4-phosphate dehydrogenase, EC 1.1.1.262
   NAD + 4-(Phosphonooxy)-threonine <=> NADH + H+ + 2-Amino-3-oxo-4-phosphonooxybutyrate  (cytosol)
   Genes: XM25_RS15775 and XM25_RS04965
   KEGG R05681

6. O-Phospho-4-hydroxy-L-threonine phospho-lyase (adding water), EC 4.2.3.1
   H2O + 4-(Phosphonooxy)-threonine => Phosphate + 4-Hydroxy-L-threonine  (cytosol)
   Genes: XM25_RS01425
   KEGG R05086

7. O-Phospho-4-hydroxy-L-threonine:2-oxoglutarate aminotransferase, EC 2.6.1.52
   2-Oxoglutarate + 4-(Phosphonooxy)-threonine <=> L-Glutamate + 2-Oxo-3-hydroxy-4-phosphobutanoate  (cytosol)
   Genes: XM25_RS13910
   KEGG R05085

8. Pyridoxal 5-phosphate synthase
   L-Glutamine + Glyceraldehyde3-phosphate + D-Ribulose5-phosphate => 3 H2O + Phosphate + Pyridoxal phosphate + L-Glutamate + H+  (cytosol)

Subsystem: Vitamin B6 metabolism